One subsystem of Path2Models BMID000000140753, a genome-scale metabolic model of Aspergillus flavus (strain ATCC 200026 / FGSC A1120 / NRRL 3357 / JCM 12722 / SRRC 167): 9 reactions and 14 genes.
The model assigns no subsystems; reactions are grouped by the KEGG pathway of their KEGG reaction, so a group may be only a fragment of its pathway. Arrows are two-way because the pipeline did not curate directions.

1. R05916_c, EC 2.4.1.198
   UDP + MNXM9315 <=> UDP-N-acetyl-alpha-D-glucosamine(2-) + a 1-phosphatidyl-1D-myo-inositol  (intracellular)
   Genes: AFLA_080460 or AFLA_084920 or AFLA_024910 or AFLA_102020 or AFLA_082330

2. MNXR16366_i, EC 3.5.1.89
   H2O + MNXM9315 <=> acetate + MNXM7902  (intracellular)
   Genes: AFLA_093620

3. R05918_c, EC 2.3.-.-
   CoA + MNXM9282 <=> MNXM7902 + palmitoyl-CoA  (intracellular)
   Genes: AFLA_084790

4. R05919_c
   Dolichyl phosphate + MNXM9293 <=> Dolichyl phosphate D-mannose + MNXM9282  (intracellular)
   Genes: AFLA_117810

5. R05922_c, EC 2.4.1.-
   Dolichyl phosphate D-mannose + MNXM9301 <=> MNXM7903 + Dolichyl phosphate  (intracellular)
   Genes: AFLA_110440

6. MNXR60657_i
   sn-glycero-3-phosphoethanolamine zwitterion + MNXM7903 <=> MNXM13348 + 1,2-diacyl-sn-glycerol  (intracellular)
   Genes: AFLA_058350 or AFLA_055780

7. MNXR59964_i, EC 2.7.-.-
   1,2-diacyl-sn-glycerol + MNXM9300 <=> sn-glycero-3-phosphoethanolamine zwitterion + MNXM9293  (intracellular)
   Genes: AFLA_041530

8. MNXR36357_i
   Dolichyl phosphate + MNXM9266 <=> Dolichyl phosphate D-mannose + MNXM7903  (intracellular)
   Genes: AFLA_048520

9. MNXR36237_i, EC 2.4.1.-
   Dolichyl phosphate + MNXM9301 <=> Dolichyl phosphate D-mannose + MNXM9300  (intracellular)
   Genes: AFLA_027280

Subsystem: Glycosylphosphatidylinositol(GPI)-anchor biosynthesis